L-proline degradation into L-glutamate in Fusarium tricinctum

Class: Amino-acid degradation. Proteins placed by automatic annotation (unreviewed entries).

Sub-pathway: L-glutamate from L-proline
Step 2 of 2: L-glutamate gamma-semialdehyde dehydrogenase (EC 1.2.1.88). Genes: BKA59DRAFT_406741 (A0A8K0RM63), BKA59DRAFT_469612 (A0A8K0S1K3), BKA59DRAFT_415751 (A0A8K0WCN5)
  L-glutamate 5-semialdehyde + NAD(+) + H2O = L-glutamate + NADH + 2 H(+) [RHEA:30235]
